Organism: Aneurinibacillus danicus. Proteins placed by automatic annotation (unreviewed entries).

Other members. Genes: hbd_2 (ADA01nite_19430, A0A511VA92)

Pathway: butanoate metabolism (lipid metabolism) in Aneurinibacillus danicus.
